Organism: Nocardia terpenica. Proteins placed by automatic annotation (unreviewed entries).

Member: apolipoprotein N-acyltransferase (EC 2.3.1.269). Genes: lnt (AWN90_30060, A0A164N4Z4)
  N-terminal S-1,2-diacyl-sn-glyceryl-L-cysteinyl-[lipoprotein] + a glycerophospholipid = N-acyl-S-1,2-diacyl-sn-glyceryl-L-cysteinyl-[lipoprotein] + a 2-acyl-sn-glycero-3-phospholipid + H(+) [RHEA:48228]

Pathway: lipoprotein biosynthesis (N-acyl transfer) (protein modification) in Nocardia terpenica.
